One subsystem of EMBL GEMs Novosphingobium rosa NBRC 15208, a genome-scale metabolic model of Novosphingobium rosa NBRC 15208: 7 reactions and 11 genes.
The model file names no subsystems; reactions are grouped by the subsystem or pathway that their identifiers have in BiGG, VMH, KEGG or MetaCyc, so a group may be only a fragment of its pathway.

reaction | equation | compartment | EC | gene rule | PMID
Isocitrate lyase | Isocitrate -> Glyoxylate + Succinate | cytosol | 4.1.3.1 | WP_068089234.1 | -
Malate synthase | Acetyl-CoA + Glyoxylate + H2O -> CoA + H+ + L-Malate | cytosol | 2.3.3.9 | WP_068089284.1 | -
Malic enzyme (NADP) | L-Malate + NADP+ -> CO2 + NADPH + Pyruvate | cytosol | 1.1.1.40 | WP_068089966.1 or WP_068093000.1 | -
Inorganic diphosphatase | H2O + Diphosphate -> H+ + 2 Phosphate | cytosol | 3.6.1.1 | WP_068081044.1 or WP_068086797.1 or WP_068094741.1 or WP_084455454.1 or WP_084455751.1 | -
Inorganic triphosphatase | H2O + Inorganic triphosphate -> H+ + Phosphate + Diphosphate | cytosol | 3.6.1.25 | WP_068081044.1 or WP_068086797.1 or WP_084455454.1 | -
Phosphoenolpyruvate carboxylase | CO2 + H2O + Phosphoenolpyruvate -> H+ + Oxaloacetate + Phosphate | cytosol | 4.1.1.31 | WP_068094175.1 | -
Phosphoenolpyruvate carboxykinase | ATP + Oxaloacetate -> ADP + CO2 + Phosphoenolpyruvate | cytosol | 4.1.1.49 | WP_068080226.1 | -

Genes: WP_068089234.1, WP_068089284.1, WP_068089966.1, WP_068093000.1, WP_068081044.1, WP_068086797.1, WP_068094741.1, WP_084455454.1, WP_084455751.1, WP_068094175.1, WP_068080226.1

Subsystem: Anaplerotic Reactions